A KEGG organism pathway
Organism: Anas acuta (northern pintail) (Eukaryotes > Animals > Birds > Anseriformes)
The steps and any description are KEGG's general ones. This genome's genes are matched to them by orthology.
Only part of this genome's gene assignments is listed here.

## Interactions and regulation (reference wiring, genes placed by orthology)
  Key: -> activation, -| inhibition, => induced expression, =| repressed expression, --- binding, -+- dissociation, ..> indirect effect, -/- lost interaction, ... state change.
  SLC8A1/SLC8A3 is linked to Sodium cation and Calcium cation (relation type not given)
  Calcium cation is linked to PLCD3/PLCD1/PLCD4 and MCU (relation type not given)
  PLCD3/PLCD1/PLCD4 is linked to ITPR1/ITPR2 via D-myo-Inositol 1,4,5-trisphosphate
  PLCD3/PLCD1/PLCD4 is linked to PRKCA/PRKCB via Diacylglycerol
  ITPR1/ITPR2 is linked to Calcium cation (relation type not given)
  PRKCA/PRKCB is linked to Calcium cation (relation type not given)
  CHRM3 group (CHRM3, CHRM5, ADRB1, DRD1, HRH2, HTR5A, HTR6, HTR7, ADORA2A, ADORA2B, 137864086 [ADRB2], 137855449 [HRH2], 137858900 [HTR5], 137855422 [HTR7]) -> GNAS/GNAL
  GNAS/GNAL -> ADCY1 group (ADCY1, ADCY2, ADCY3, ADCY7, ADCY8, ADCY9)
  ADCY1 group is linked to PRKACB via 3',5'-Cyclic AMP
  PRKACB -| PLN (phosphorylation)
  PLN -| ATP2A2/ATP2A3/137848785 [ATP2A]
  ATP2A2/ATP2A3/137848785 [ATP2A] is linked to Calcium cation (relation type not given)
  ATP2B4/ATP2B1/ATP2B2 is linked to Calcium cation (relation type not given)
  STIM1/STIM2 -> ORAI2/137865742 [ORAI1]
  ORAI2/137865742 [ORAI1] is linked to Calcium cation (relation type not given)
  SLN -| ATP2A2/ATP2A3/137848785 [ATP2A]
  The complex of VDAC1/VDAC2/VDAC3 + PPIF + SLC25A4/SLC25A6/SLC25A5 is linked to Calcium cation (relation type not given)
  TNNC2 is linked to Calcium cation (relation type not given)
  CACNA1C group (CACNA1C, CACNA1D, CACNA1S, 137848839 [CACNA1F]) is linked to Calcium cation (relation type not given)
  CACNA1C group -> RYR2/RYR3/137849136 [RYR1]
  RYR2/RYR3/137849136 [RYR1] is linked to Calcium cation (relation type not given)
  CACNA1B/CACNA1E is linked to Calcium cation (relation type not given)
  CACNA1G/CACNA1H/CACNA1I is linked to Calcium cation (relation type not given)
  CHRFAM7A group (CHRFAM7A, GRIN1, GRIN2A, GRIN2C, GRIN3A, GRIN3B, P2RX2, P2RX3, P2RX4, P2RX5, P2RX6, P2RX7, 137848388 [CHRNA7]) is linked to Calcium cation (relation type not given)
  PHKG1 group (PHKG1, PHKA2, PHKB, PHKA1) --- CALM2 group (CALM2, CALM1, CALML4, 137849951 [CALM])
  CALM2 group -> MYLK4 group (MYLK4, MYLK, MYLK3, MYLK2); PDE1B/PDE1C/PDE1A; ADCY1/ADCY3/ADCY8
  CALM2 group is linked to Calcium cation (relation type not given)
  CALM2 group --- NOS1/NOS2/NOS3
  PPP3CC group (PPP3CC, PPP3CA, PPP3CB, PPP3R1) --- CALM2 group
  PPP3CC group -> NFATC1/NFATC2/NFATC3 (dephosphorylation)
  CAMK1G group (CAMK1G, CAMK1D, CAMK1, CAMK2B, CAMK2D, CAMK2G, CAMK2A, CAMK4, 137844945 [CAMK4]) --- CALM2 group
  EGF group (EGF, PDGFA, PDGFB, PDGFD, PDGFC, FGF1, FGF6, FGF22, FGF17, FGF10, FGF9, FGF20, FGF5, FGF3, FGF4, FGF8, FGF7, FGF16, FGF18, FGF19, FGF23, VEGFA, VEGFC, VEGFD, NGF, HGF, MST1, GDNF) -> EGFR group (EGFR, ERBB2, ERBB3, ERBB4, PDGFRA, PDGFRB, FGFR1, FGFR2, FGFR3, FGFR4, FLT1, FLT4, KDR, NTRK1, NTRK2, NTRK3, MET, MST1R, RET, 137863467 [FLT1])
  EGFR group -> PLCG1/PLCG2/137851556 [PLCG1]
  PLCG1/PLCG2/137851556 [PLCG1] is linked to ITPR1/ITPR2 via D-myo-Inositol 1,4,5-trisphosphate
  PLCG1/PLCG2/137851556 [PLCG1] is linked to PRKCA/PRKCB via Diacylglycerol
  F2R group (F2R, BDKRB1, BDKRB2, CHRM2, CHRM3, ADRA1A, ADRA1B, ADRA1D, HRH1, HTR2A, HTR2B, HTR2C, AGTR1, GRPR, CCKAR, CCKBR, CXCR4, EDNRA, NTSR1, TACR1, AVPR1A, AVPR1B, OXTR, PTGER3, PTGFR, TBXA2R, PTAFR, TRHR, CYSLTR1, CYSLTR2, GRM5, 137853459 [LHCGR]) -> GNA11/137847929 [GNAQ]
  GNA11/137847929 [GNAQ] -> PLCB4/PLCB1/PLCB2
  PLCB4/PLCB1/PLCB2 is linked to ITPR1/ITPR2 via D-myo-Inositol 1,4,5-trisphosphate
  PLCB4/PLCB1/PLCB2 is linked to PRKCA/PRKCB via Diacylglycerol
  137844682 [TRAV] -> PLCG1/PLCG2/137851556 [PLCG1]
  PLCE1 is linked to ITPR1/ITPR2 via D-myo-Inositol 1,4,5-trisphosphate
  PLCE1 is linked to PRKCA/PRKCB via Diacylglycerol
  PLCE1 is linked to 3',5'-Cyclic AMP (relation type not given)
  PLCZ1 is linked to ITPR1/ITPR2 via D-myo-Inositol 1,4,5-trisphosphate
  PLCZ1 is linked to PRKCA/PRKCB via Diacylglycerol
  CASQ2 --- the complex of TRDN + ASPH + RYR2/RYR3/137849136 [RYR1]
  PTK2B is linked to Calcium cation (relation type not given)
  SPHK1 is linked to Sphingosine 1-phosphate (relation type not given)
  1-Phosphatidyl-1D-myo-inositol 3,5-bisphosphate is linked to TPCN1/TPCN2 and MCOLN1/MCOLN2 (relation type not given)
  MCOLN1/MCOLN2 is linked to Calcium cation (relation type not given)
  TPCN1/TPCN2 is linked to Calcium cation (relation type not given)
  ITPKB/ITPKA is linked to Calcium cation (relation type not given)

## Genes
  ASPH (137851130): aspartate beta-hydroxylase [K00476; EC 1.14.11.16]
  PHKG1 (137842084): phosphorylase kinase gamma subunit [K00871; EC 2.7.11.19]
  MYLK4 (137850663): myosin-light-chain kinase [K00907; EC 2.7.11.18]
  MYLK (137858980): myosin-light-chain kinase [K00907; EC 2.7.11.18]
  MYLK3 (137861873): myosin-light-chain kinase [K00907; EC 2.7.11.18]
  MYLK2 (137865442): myosin-light-chain kinase [K00907; EC 2.7.11.18]
  ITPKB (137853505): 1D-myo-inositol-triphosphate 3-kinase [K00911; EC 2.7.1.127]
  ITPKA (137857436): 1D-myo-inositol-triphosphate 3-kinase [K00911; EC 2.7.1.127]
  137851556: phosphatidylinositol phospholipase C, gamma-1 [K01116; EC 3.1.4.11]
  PLCG1 (137865320): phosphatidylinositol phospholipase C, gamma-1 [K01116; EC 3.1.4.11]
  137849951: calmodulin [K02183]
  CALM2 (137853834): calmodulin [K02183]
  CALM1 (137856987): calmodulin [K02183]
  CALML4 (137862842): calmodulin [K02183]
  NGF (137844094): nerve growth factor, beta [K02582]
  PRKCA (137841821): classical protein kinase C alpha type [K02677; EC 2.7.11.13]
  NTRK1 (137845511): neurotrophic tyrosine kinase receptor type 1 [K03176; EC 2.7.10.1]
  F2R (137848475): coagulation factor II (thrombin) receptor [K03914]
  BDKRB1 (137856924): bradykinin receptor B1 [K03915]
  BDKRB2 (137856925): bradykinin receptor B2 [K03916]
  CHRM2 (137845469): muscarinic acetylcholine receptor M2 [K04130]
  CHRM3 (137853669): muscarinic acetylcholine receptor M3 [K04131]
  CHRM5 (137857594): muscarinic acetylcholine receptor M5 [K04133]
  ADRA1A (137845146): adrenergic receptor alpha-1A [K04135]
  ADRA1B (137864271): adrenergic receptor alpha-1B [K04136]
  ADRA1D (137855438): adrenergic receptor alpha-1D [K04137]
  ADRB1 (137859508): adrenergic receptor beta-1 [K04141]
  137864086: adrenergic receptor beta-2 [K04142]
  DRD1 (137864476): dopamine receptor D1 [K04144]
  HRH1 (137862351): histamine receptor H1 [K04149]
  137855449: histamine receptor H2 [K04150]
  HRH2 (137864208): histamine receptor H2 [K04150]
  HTR2A (137852678): 5-hydroxytryptamine receptor 2 [K04157]
  HTR2B (137860860): 5-hydroxytryptamine receptor 2 [K04157]
  HTR2C (137863592): 5-hydroxytryptamine receptor 2 [K04157]
  HTR5A (137852110): 5-hydroxytryptamine receptor 5 [K04161]
  137858900: 5-hydroxytryptamine receptor 5 [K04161]
  HTR6 (137843296): 5-hydroxytryptamine receptor 6 [K04162]
  137855422: 5-hydroxytryptamine receptor 7 [K04163]
  HTR7 (137859227): 5-hydroxytryptamine receptor 7 [K04163]
  AGTR1 (137861240): angiotensin II receptor type 1 [K04166]
  GRPR (137857320): gastrin-releasing peptide receptor [K04169]
  CXCR4 (137858931): C-X-C chemokine receptor type 4 [K04189]
  CCKAR (137855673): cholecystokinin A receptor [K04194]
  CCKBR (137853080): cholecystokinin B receptor [K04195]
  EDNRA (137856040): endothelin receptor type A [K04197]
  NTSR1 (137865435): neurotensin receptor 1 [K04211]
  TACR1 (137845169): tachykinin receptor 1 [K04222]
  AVPR1A (137849569): arginine vasopressin receptor 1A [K04226]
  AVPR1B (137844128): arginine vasopressin receptor 1B [K04227]
  OXTR (137862578): oxytocin receptor [K04229]
  137853459: lutropin-choriogonadotropic hormone receptor [K04248]
  PTGER3 (137860349): prostaglandin E receptor 3 [K04260]
  PTGFR (137860296): prostaglandin F receptor [K04262]
  TBXA2R (137844806): thromboxane A2 receptor [K04264]
  ADORA2A (137865829): adenosine receptor A2a [K04266]
  ADORA2B (137842342): adenosine receptor A2b [K04267]
  PTAFR (137843183): platelet-activating factor receptor [K04279]
  TRHR (137851402): thyrotropin-releasing hormone receptor [K04282]
  CYSLTR1 (137863917): cysteinyl leukotriene receptor 1 [K04322]
  CYSLTR2 (137852659): cysteinyl leukotriene receptor 2 [K04323]
  PRKACB (137860561): protein kinase A [K04345; EC 2.7.11.11]
  PPP3CC (137845154): serine/threonine-protein phosphatase 2B catalytic subunit [K04348; EC 3.1.3.16]
  PPP3CA (137856448): serine/threonine-protein phosphatase 2B catalytic subunit [K04348; EC 3.1.3.16]
  PPP3CB (137859943): serine/threonine-protein phosphatase 2B catalytic subunit [K04348; EC 3.1.3.16]
  EGF (137856513): epidermal growth factor [K04357]
  FGF6 (137841350): fibroblast growth factor [K04358]
  FGF22 (137844788): fibroblast growth factor [K04358]
  FGF17 (137845259): fibroblast growth factor [K04358]
  FGF10 (137847912): fibroblast growth factor [K04358]
  FGF9 (137850939): fibroblast growth factor [K04358]
  FGF20 (137855272): fibroblast growth factor [K04358]
  FGF5 (137855858): fibroblast growth factor [K04358]
  FGF3 (137857716): fibroblast growth factor [K04358]
  FGF4 (137857718): fibroblast growth factor [K04358]
  FGF8 (137859712): fibroblast growth factor [K04358]
  FGF7 (137863108): fibroblast growth factor [K04358]
  FGF16 (137863636): fibroblast growth factor [K04358]
  FGF18 (137864341): fibroblast growth factor [K04358]
  PDGFA (137865168): platelet-derived growth factor subunit A [K04359]
  NTRK2 (137847872): neurotrophic tyrosine kinase receptor type 2 [K04360; EC 2.7.10.1]
  EGFR (137852769): epidermal growth factor receptor [K04361; EC 2.7.10.1]
  FGFR1 (137845221): fibroblast growth factor receptor 1 [K04362; EC 2.7.10.1]
  PDGFRA (137855794): platelet-derived growth factor receptor alpha [K04363; EC 2.7.10.1]
  NFATC1 (137852696): nuclear factor of activated T-cells, cytoplasmic 1 [K04446]
  CAMK2B (137845237): calcium/calmodulin-dependent protein kinase (CaM kinase) II [K04515; EC 2.7.11.17]
  CAMK2D (137856537): calcium/calmodulin-dependent protein kinase (CaM kinase) II [K04515; EC 2.7.11.17]
  CAMK2G (137859914): calcium/calmodulin-dependent protein kinase (CaM kinase) II [K04515; EC 2.7.11.17]
  CAMK2A (137864081): calcium/calmodulin-dependent protein kinase (CaM kinase) II [K04515; EC 2.7.11.17]
  GRM5 (137848790): metabotropic glutamate receptor 5 [K04604]
  GNAS (137865215): guanine nucleotide-binding protein G(s) subunit alpha [K04632]
  GNAL (137850992): guanine nucleotide-binding protein G(olf) subunit alpha [K04633]
  137847929: guanine nucleotide-binding protein G(q) subunit alpha [K04634]
  GNA11 (137844792): guanine nucleotide-binding protein subunit alpha-11 [K04635]
  SPHK1 (137841939): sphingosine kinase [K04718; EC 2.7.1.91]
  137848388: nicotinic acetylcholine receptor alpha-7 [K04809]
  CHRFAM7A (137862862): nicotinic acetylcholine receptor alpha-7 [K04809]
  CACNA1B (137842596): voltage-dependent calcium channel N type alpha-1B [K04849]
  CACNA1C (137844323): voltage-dependent calcium channel L type alpha-1C [K04850]
  CACNA1D (137862494): voltage-dependent calcium channel L type alpha-1D [K04851]
  CACNA1E (137860170): voltage-dependent calcium channel R type alpha-1E [K04852]
  137848839: voltage-dependent calcium channel L type alpha-1F [K04853]
  CACNA1G (137841673): voltage-dependent calcium channel T type alpha-1G [K04854]
  CACNA1H (137864898): voltage-dependent calcium channel T type alpha-1H [K04855]
  CACNA1I (137847977): voltage-dependent calcium channel T type alpha-1I [K04856]
  CACNA1S (137844150): voltage-dependent calcium channel L type alpha-1S [K04857]
  ITPR1 (137862730): inositol 1,4,5-triphosphate receptor type 1 [K04958]
  ITPR2 (137842213): inositol 1,4,5-triphosphate receptor type 2 [K04959]
  137849136: ryanodine receptor 1 [K04961]
  RYR2 (137853665): ryanodine receptor 2 [K04962]
  RYR3 (137857592): ryanodine receptor 3 [K04963]
  MCOLN1 (137846488): mucolipin 1 [K04992]
  MCOLN2 (137860323): mucolipin 2 [K04993]
  ERBB2 (137844494): receptor tyrosine-protein kinase erbB-2 [K05083; EC 2.7.10.1]
  ERBB3 (137845893): receptor tyrosine-protein kinase erbB-3 [K05084; EC 2.7.10.1]
  ERBB4 (137858502): receptor tyrosine-protein kinase erbB-4 [K05085; EC 2.7.10.1]
  PDGFRB (137864407): platelet-derived growth factor receptor beta [K05089; EC 2.7.10.1]
  FGFR2 (137859684): fibroblast growth factor receptor 2 [K05093; EC 2.7.10.1]
  FGFR3 (137855509): fibroblast growth factor receptor 3 [K05094; EC 2.7.10.1]
  FGFR4 (137864305): fibroblast growth factor receptor 4 [K05095; EC 2.7.10.1]
  FLT1 (137851335): FMS-like tyrosine kinase 1 [K05096; EC 2.7.10.1]
  137863467: FMS-like tyrosine kinase 1 [K05096; EC 2.7.10.1]
  FLT4 (137864132): FMS-like tyrosine kinase 4 [K05097; EC 2.7.10.1]
  KDR (137855797): kinase insert domain protein receptor [K05098; EC 2.7.10.1]
  MET (137849676): proto-oncogene tyrosine-protein kinase Met [K05099; EC 2.7.10.1]
  MST1R (137862700): macrophage-stimulating 1 receptor [K05100; EC 2.7.10.1]
  NTRK3 (137862899): neurotrophic tyrosine kinase, receptor type 3 [K05101; EC 2.7.10.1]
  RET (137859416): proto-oncogene tyrosine-protein kinase Ret [K05126; EC 2.7.10.1]
  GRIN1 (137842591): glutamate receptor ionotropic, NMDA 1 [K05208]
  GRIN2A (137864745): glutamate receptor ionotropic, NMDA 2A [K05209]
  GRIN2C (137841632): glutamate receptor ionotropic, NMDA 2C [K05211]
  GRIN3A (137847715): glutamate receptor ionotropic, NMDA 3A [K05213]
  GRIN3B (137844961): glutamate receptor ionotropic, NMDA 3B [K05214]
  P2RX2 (137841144): P2X purinoceptor 2 [K05216]
  P2RX3 (137856604): P2X purinoceptor 3 [K05217]
  P2RX4 (137841247): P2X purinoceptor 4 [K05218]
  P2RX5 (137842215): P2X purinoceptor 5 [K05219]
  P2RX7 (137841245): P2X purinoceptor 7 [K05220]
  P2RX6 (137865760): P2X purinoceptor 6 [K05221]
  VEGFA (137853778): vascular endothelial growth factor A [K05448]
  VEGFC (137856199): vascular endothelial growth factor C/D [K05449]
  VEGFD (137857281): vascular endothelial growth factor C/D [K05449]
  PDGFD (137850010): platelet derived growth factor C/D [K05450]
  PDGFC (137856102): platelet derived growth factor C/D [K05450]
  GDNF (137848093): glial cell derived neurotrophic factor [K05452]
  HGF (137849855): hepatocyte growth factor [K05460]
  SLC8A1 (137853285): solute carrier family 8 (sodium/calcium exchanger) [K05849]
  SLC8A3 (137857511): solute carrier family 8 (sodium/calcium exchanger) [K05849]
  ATP2B4 (137844207): P-type Ca2+ transporter type 2B [K05850; EC 7.2.2.10]
  ATP2B1 (137848626): P-type Ca2+ transporter type 2B [K05850; EC 7.2.2.10]
  ATP2B2 (137862769): P-type Ca2+ transporter type 2B [K05850; EC 7.2.2.10]
  PLN (137854324): phospholamban [K05852]
  ATP2A2 (137841488): P-type Ca2+ transporter type 2A [K05853; EC 7.2.2.10]
  ATP2A3 (137842109): P-type Ca2+ transporter type 2A [K05853; EC 7.2.2.10]
  137848785: P-type Ca2+ transporter type 2A [K05853; EC 7.2.2.10]
  PLCD3 (137844314): phosphatidylinositol phospholipase C, delta [K05857; EC 3.1.4.11]
  PLCD1 (137852057): phosphatidylinositol phospholipase C, delta [K05857; EC 3.1.4.11]
  PLCD4 (137858858): phosphatidylinositol phospholipase C, delta [K05857; EC 3.1.4.11]
  PLCB4 (137853248): phosphatidylinositol phospholipase C, beta [K05858; EC 3.1.4.11]
  PLCB1 (137853249): phosphatidylinositol phospholipase C, beta [K05858; EC 3.1.4.11]
  PLCB2 (137857321): phosphatidylinositol phospholipase C, beta [K05858; EC 3.1.4.11]
  PLCG2 (137861767): phosphatidylinositol phospholipase C, gamma-2 [K05859; EC 3.1.4.11]
  PLCE1 (137859220): phosphatidylinositol phospholipase C, epsilon [K05860; EC 3.1.4.11]
  PLCZ1 (137843894): phosphatidylinositol phospholipase C, zeta [K05861; EC 3.1.4.11]
  VDAC1 (137864123): voltage-dependent anion channel protein 1 [K05862]
  SLC25A4 (137856245): solute carrier family 25 (mitochondrial adenine nucleotide translocator), member 4/5/6/31 [K05863]
  SLC25A6 (137856478): solute carrier family 25 (mitochondrial adenine nucleotide translocator), member 4/5/6/31 [K05863]
  SLC25A5 (137863961): solute carrier family 25 (mitochondrial adenine nucleotide translocator), member 4/5/6/31 [K05863]
  137844945: calcium/calmodulin-dependent protein kinase IV [K05869; EC 2.7.11.17]
  CAMK4 (137847989): calcium/calmodulin-dependent protein kinase IV [K05869; EC 2.7.11.17]
  PTK2B (137854979): focal adhesion kinase 2 [K05871; EC 2.7.10.2]
  PPP3R1 (137853370): serine/threonine-protein phosphatase 2B regulatory subunit [K06268]
  PHKA2 (137857502): phosphorylase kinase alpha/beta subunit [K07190]
  PHKB (137862007): phosphorylase kinase alpha/beta subunit [K07190]
  PHKA1 (137863526): phosphorylase kinase alpha/beta subunit [K07190]
  ADCY1 (137852757): adenylate cyclase 1 [K08041; EC 4.6.1.1]
  ADCY2 (137850730): adenylate cyclase 2 [K08042; EC 4.6.1.1]
  ADCY3 (137854959): adenylate cyclase 3 [K08043; EC 4.6.1.1]
  ADCY7 (137861957): adenylate cyclase 7 [K08047; EC 4.6.1.1]
  ADCY8 (137851492): adenylate cyclase 8 [K08048; EC 4.6.1.1]
  ADCY9 (137865061): adenylate cyclase 9 [K08049; EC 4.6.1.1]
  CAMK1G (137843902): calcium/calmodulin-dependent protein kinase I [K08794; EC 2.7.11.17]
  CAMK1D (137849895): calcium/calmodulin-dependent protein kinase I [K08794; EC 2.7.11.17]
  CAMK1 (137862692): calcium/calmodulin-dependent protein kinase I [K08794; EC 2.7.11.17]
  PPIF (137859336): peptidyl-prolyl isomerase F (cyclophilin D) [K09565; EC 5.2.1.8]
  137844682: T cell receptor alpha chain V region [K10784]
  TNNC2 (137865246): troponin C, skeletal muscle [K12042]
  NOS1 (137865806): nitric-oxide synthase, brain [K13240; EC 1.14.13.39]
  NOS2 (137842229): nitric-oxide synthase, inducible [K13241; EC 1.14.13.39]
  NOS3 (137851962): nitric-oxide synthase, endothelial [K13242; EC 1.14.13.39]
  PDE1B (137845888): calcium/calmodulin-dependent 3',5'-cyclic nucleotide phosphodiesterase [K13755; EC 3.1.4.17]
  PDE1C (137852821): calcium/calmodulin-dependent 3',5'-cyclic nucleotide phosphodiesterase [K13755; EC 3.1.4.17]
  PDE1A (137858339): calcium/calmodulin-dependent 3',5'-cyclic nucleotide phosphodiesterase [K13755; EC 3.1.4.17]
  TPCN2 (137857705): two pore calcium channel protein 2 [K14077]
  VDAC2 (137859163): voltage-dependent anion channel protein 2 [K15040]
  VDAC3 (137845187): voltage-dependent anion channel protein 3 [K15041]
  137865742: calcium release-activated calcium channel protein 1 [K16056]
  ORAI2 (137842305): calcium release-activated calcium channel protein 2 [K16057]
  STIM1 (137853877): stromal interaction molecule 1 [K16059]
  TPCN1 (137841166): two pore calcium channel protein 1 [K16896]
  NFATC2 (137865310): nuclear factor of activated T-cells, cytoplasmic 2 [K17332]
  NFATC3 (137861991): nuclear factor of activated T-cells, cytoplasmic 3 [K17333]
  PDGFB (137847866): platelet-derived growth factor subunit B [K17386]
  STIM2 (137855677): stromal interaction molecule 2 [K18196]
  FGF1 (137864215): fibroblast growth factor 1 [K18496]
  PRKCB (137864642): classical protein kinase C beta type [K19662; EC 2.7.11.13]
  MCU (137859271): calcium uniporter protein, mitochondrial [K20858]
  FGF23 (137841371): fibroblast growth factor 23 [K22428]
  FGF19 (137857715): fibroblast growth factor 19 [K22603]
  SLN (137850369): sarcolipin [K22642]
  MST1 (137862302): hepatocyte growth factor-like protein [K23441]
  CASQ2 (137864119): calsequestrin 2 [K23445]
  TRDN (137854294): triadin [K23449]

This pathway is Calcium signaling pathway - Anas acuta (northern pintail).
KEGG pathway aacu04020
Class: Environmental Information Processing > Signal transduction
